CMP-3-deoxy-D-manno-octulosonate biosynthesis in Thermodesulfatator indicus DSM 15286

Class: Nucleotide-sugar biosynthesis. Proteins placed by automatic annotation (unreviewed entries).

Sub-pathway: CMP-3-deoxy-D-manno-octulosonate from 3-deoxy-D-manno-octulosonate and CTP
Step 1 of 1: 3-deoxy-manno-octulosonate cytidylyltransferase (EC 2.7.7.38). Genes: kdsB (Thein_0996, F8ADJ4)
  3-deoxy-alpha-D-manno-oct-2-ulosonate + CTP = CMP-3-deoxy-beta-D-manno-octulosonate + diphosphate [RHEA:23448]
